Organism: Elaeis guineensis
Source: MapMan bin assignment (PLAZA 5.0)

Genes assigned to this bin (1):
- p5.00_sc00023_p0081

MapMan bin: Chromatin organisation > nucleosome remodeling > ALC1 chromatin remodeling complex > ATPase component ALC1
Identifier: 12.4.5.1
Parent bin: Chromatin organisation > nucleosome remodeling > ALC1 chromatin remodeling complex
